Organism: Stutzerimonas kirkiae. Proteins placed by automatic annotation (unreviewed entries).

Sub-pathway: UMP from uracil
Step 1 of 1: uracil phosphoribosyltransferase (EC 2.4.2.9). Genes: upp (DNJ96_18750, A0A4Q9QXY4)
  UMP + diphosphate = 5-phospho-alpha-D-ribose 1-diphosphate + uracil [RHEA:13017]

Pathway: UMP biosynthesis via salvage pathway (pyrimidine metabolism) in Stutzerimonas kirkiae.
